Prephenate biosynthesis in Kribbella pittospori

Class: Metabolic intermediate biosynthesis. Proteins placed by automatic annotation (unreviewed entries).

Other members. Genes: aroQ (E0H73_29855, A0A4R0KDL9)
